Cell wall organisation > hemicellulose > xyloglucan > biosynthesis > galacturonosyltransferase (XUT1)
Tarenaya hassleriana, MapMan bin assignment (PLAZA 5.0)

Identifier: 21.2.1.1.5
Parent bin: Cell wall organisation > hemicellulose > xyloglucan > biosynthesis

Genes assigned to this bin (1):
- THA.LOC104809389
